A KEGG organism pathway
Organism: Paenibacillus barcinonensis (Prokaryotes > Bacteria > Bacilli > Paenibacillus)
Derived from the reference map by orthology, which does not show that the pathway is active here.

Reaction sequence 1
(1) 5-(2-Hydroxyethyl)-4-methylthiazole => 4-Methyl-5-(2-phosphooxyethyl)thiazole. ATP + 5-(2-Hydroxyethyl)-4-methylthiazole <=> ADP + 4-Methyl-5-(2-phosphooxyethyl)thiazole (R04448, EC 2.7.1.50). Catalysed by hydroxyethylthiazole kinase: thiM (HUB98_21555).
(2) New starting compound: 4-Amino-5-hydroxymethyl-2-methylpyrimidine => 4-Amino-2-methyl-5-(phosphooxymethyl)pyrimidine. ATP + 4-Amino-5-hydroxymethyl-2-methylpyrimidine <=> ADP + 4-Amino-2-methyl-5-(phosphooxymethyl)pyrimidine (R03471, EC 2.7.1.49). Catalysed by hydroxymethylpyrimidine/phosphomethylpyrimidine kinase: thiD (HUB98_21550).
(3) 4-Amino-2-methyl-5-(phosphooxymethyl)pyrimidine => 4-Amino-5-hydroxymethyl-2-methylpyrimidine diphosphate. ATP + 4-Amino-2-methyl-5-(phosphooxymethyl)pyrimidine <=> ADP + 4-Amino-5-hydroxymethyl-2-methylpyrimidine diphosphate (R04509, EC 2.7.4.7). Catalysed by hydroxymethylpyrimidine/phosphomethylpyrimidine kinase: thiD.
(4) 4-Amino-5-hydroxymethyl-2-methylpyrimidine diphosphate + 4-Methyl-5-(2-phosphooxyethyl)thiazole => Thiamin monophosphate. 4-Amino-5-hydroxymethyl-2-methylpyrimidine diphosphate + 4-Methyl-5-(2-phosphooxyethyl)thiazole <=> Diphosphate + Thiamin monophosphate (R03223, EC 2.5.1.3). Catalysed by thiamine-phosphate pyrophosphorylase: HUB98_21545.

Reaction sequence 2 (genes listed for only part of it)
(1) Sulfur-carrier protein => Adenylyl-[sulfur-carrier protein]. Sulfur-carrier protein + ATP <=> Adenylyl-[sulfur-carrier protein] + Diphosphate (R07459, EC 2.7.7.73). Catalysed by sulfur carrier protein ThiS adenylyltransferase: HUB98_03455.
(2) Adenylyl-[sulfur-carrier protein] => Thiocarboxy-[sulfur-carrier protein]. [Enzyme]-S-sulfanylcysteine + Adenylyl-[sulfur-carrier protein] + Reduced acceptor <=> AMP + Thiocarboxy-[sulfur-carrier protein] + [Enzyme]-cysteine + Acceptor (R07461, EC 2.8.1.4). Catalysed by tRNA uracil 4-sulfurtransferase: thiI (HUB98_08315).
(3) New starting compound: Glycine => Iminoglycine. Glycine + Oxygen <=> Iminoglycine + Hydrogen peroxide (R07463, EC 1.4.3.19). Catalysed by glycine oxidase: thiO (HUB98_03470).
(4) 1-Deoxy-D-xylulose 5-phosphate + Iminoglycine + Thiocarboxy-[sulfur-carrier protein] => 2-[(2R,5Z)-2-Carboxy-4-methylthiazol-5(2H)-ylidene]ethyl phosphate. 1-Deoxy-D-xylulose 5-phosphate + Iminoglycine + Thiocarboxy-[sulfur-carrier protein] <=> 2-[(2R,5Z)-2-Carboxy-4-methylthiazol-5(2H)-ylidene]ethyl phosphate + Sulfur-carrier protein + 2 H2O (R10247, EC 2.8.1.10). Catalysed by thiazole synthase: HUB98_03460.
(5) 2-[(2R,5Z)-2-Carboxy-4-methylthiazol-5(2H)-ylidene]ethyl phosphate <=> 2-(2-Carboxy-4-methylthiazol-5-yl)ethyl phosphate (R09977, EC 5.3.99.10). Catalysed by thiazole tautomerase (transcriptional regulator TenI): HUB98_03475.
(6) New starting compound: Aminoimidazole ribotide => 4-Amino-2-methyl-5-(phosphooxymethyl)pyrimidine. Aminoimidazole ribotide + S-Adenosyl-L-methionine <=> 4-Amino-2-methyl-5-(phosphooxymethyl)pyrimidine + 5'-Deoxyadenosine + L-Methionine + Formate + CO (R03472, EC 4.1.99.17). Catalysed by phosphomethylpyrimidine synthase: thiC (HUB98_20580).
(7) 4-Amino-2-methyl-5-(phosphooxymethyl)pyrimidine => 4-Amino-5-hydroxymethyl-2-methylpyrimidine diphosphate. Reaction R04509 (thiD), as in step 3 of reaction sequence 1.
(8) 4-Amino-5-hydroxymethyl-2-methylpyrimidine diphosphate + 2-(2-Carboxy-4-methylthiazol-5-yl)ethyl phosphate => Thiamin monophosphate. 4-Amino-5-hydroxymethyl-2-methylpyrimidine diphosphate + 2-(2-Carboxy-4-methylthiazol-5-yl)ethyl phosphate <=> Thiamin monophosphate + Diphosphate + CO2 (R10712, EC 2.5.1.3). Catalysed by thiamine-phosphate pyrophosphorylase: HUB98_21545.
(9) Thiamin monophosphate => Thiamin diphosphate. Reaction R00617. No gene is listed for this step.

Further reactions
- Thiamin monophosphate => Thiamine. Thiamin monophosphate + H2O <=> Thiamine + Orthophosphate (R02135, EC 3.1.3.1, 3.1.3.100). Catalysed by alkaline phosphatase: HUB98_09640; ribosome biogenesis GTPase / thiamine phosphate phosphatase: rsgA (HUB98_28490), rsgA (HUB98_07465).
- Thiamine => Thiamin diphosphate. ATP + Thiamine <=> AMP + Thiamin diphosphate (R00619, EC 2.7.6.2). Catalysed by thiamine pyrophosphokinase: HUB98_03440.
- Thiamin diphosphate => Thiamin monophosphate. Thiamin diphosphate + H2O <=> Thiamin monophosphate + Orthophosphate (R00615, EC 3.6.1.-). Catalysed by ribosome biogenesis GTPase / thiamine phosphate phosphatase: rsgA.
- Thiamin diphosphate => Thiamin triphosphate. Thiamin diphosphate + ADP <=> Thiamin triphosphate + AMP (R11319, EC 2.7.4.3). Catalysed by adenylate kinase: HUB98_13570.
- D-Glyceraldehyde 3-phosphate + Pyruvate => 1-Deoxy-D-xylulose 5-phosphate. Pyruvate + D-Glyceraldehyde 3-phosphate <=> 1-Deoxy-D-xylulose 5-phosphate + CO2 (R05636, EC 2.2.1.7). Catalysed by 1-deoxy-D-xylulose-5-phosphate synthase: dxs (HUB98_06790).
- [Enzyme]-cysteine + L-Cysteine => [Enzyme]-S-sulfanylcysteine. [Enzyme]-cysteine + L-Cysteine <=> [Enzyme]-S-sulfanylcysteine + L-Alanine (R07460, EC 2.8.1.7). Catalysed by cysteine desulfurase: HUB98_08320, HUB98_10560.

The pathway described above: Thiamine metabolism - Paenibacillus barcinonensis
KEGG pathway pbac00730
Class: Metabolism > Metabolism of cofactors and vitamins

Modules complete in this genome
- Thiamine salvage pathway, HMP/HET => TMP (M00899)
